# Tyrosine metabolism - Paenibacillus hebaui QZ-Y1
KEGG pathway pheb00350
Organism: Paenibacillus hebaui QZ-Y1
Derived from the reference map by orthology, which does not show that the pathway is active here.
Only part of this genome's gene assignments is listed here.
Class: Metabolism > Amino acid metabolism

[Reactions]
  L-Tyrosine <=> 3-(4-Hydroxyphenyl)pyruvate. L-Tyrosine + 2-Oxoglutarate <=> 3-(4-Hydroxyphenyl)pyruvate + L-Glutamate (R00734, EC 2.6.1.9). Catalysed by histidinol-phosphate aminotransferase: hisC (ACR32F_19400).
